One subsystem of EMBL GEMs Acinetobacter kookii ANC 4667, a genome-scale metabolic model of Acinetobacter kookii ANC 4667: 24 reactions and 2 genes.
The model file names no subsystems; reactions are grouped by the subsystem or pathway that their identifiers have in BiGG, VMH, KEGG or MetaCyc, so a group may be only a fragment of its pathway.

- (R)-3-Hydroxydecanoyl-[acyl-carrier protein] + Coenzyme A <=> Acyl carrier protein + (R)-Hydroxydecanoyl-CoA in the cytosol. 3 Hydroxyacyl ACPCoA Transacylase, no gene assigned.
- (R)-3-Hydroxydodecanoyl-[acyl-carrier protein] + Coenzyme A <=> Acyl carrier protein + (R)-3-Hydroxydodecanoyl-CoA in the cytosol. 3 Hydroxyacyl ACPCoA Transacylase, no gene assigned.
- (R)-3-Hydroxytetradecanoyl-[acyl-carrier protein] + Coenzyme A <=> Acyl carrier protein + (R)-3-hydroxytetradecanoyl-coa in the cytosol. 3 Hydroxyacyl ACPCoA Transacylase, no gene assigned.
- (R)-3-Hydroxyhexanoyl-[acyl-carrier protein] + Coenzyme A <=> Acyl carrier protein + (R)-Hydroxyhexanoyl-CoA in the cytosol. 3 Hydroxyacyl ACPCoA Transacylase, no gene assigned.
- (R)-3-Hydroxyoctanoyl-[acyl-carrier protein] + Coenzyme A <=> Acyl carrier protein + (R)-Hydroxyoctanoyl-CoA in the cytosol. 3 Hydroxyacyl ACPCoA Transacylase, no gene assigned.
- (R)-Hydroxyoctanoyl-CoA + Medium-chain length Polyhydroxyalkanoate growing. => Coenzyme A + C8:0-Medium-chain length Polyhydroxyalkanoate. in the cytosol. PHAPC80, encoded by WP_092819547.1.
- Coenzyme A + C8:0-Medium-chain length Polyhydroxyalkanoate. => (R)-Hydroxyoctanoyl-CoA + Medium-chain length Polyhydroxyalkanoate growing. in the cytosol. DPHAPC80, no gene assigned.
- 3-Oxooctanoyl-CoA + H+ + Nicotinamide adenine dinucleotide phosphate - reduced <=> Nicotinamide adenine dinucleotide phosphate + (R)-Hydroxyoctanoyl-CoA in the cytosol. 3R  3 Hydroxyacyl CoANADP oxidoreductase (EC 1.1.1.36), encoded by WP_092818864.1.
- (R)-Hydroxydecanoyl-CoA + Medium-chain length Polyhydroxyalkanoate growing. => Coenzyme A + C10:0-Medium-chain length Polyhydroxyalkanoate. in the cytosol. PHAPC100, encoded by WP_092819547.1.
- Coenzyme A + C10:0-Medium-chain length Polyhydroxyalkanoate. => (R)-Hydroxydecanoyl-CoA + Medium-chain length Polyhydroxyalkanoate growing. in the cytosol. DPHAPC100, no gene assigned.
- 3-Oxodecanoyl-CoA + H+ + Nicotinamide adenine dinucleotide phosphate - reduced <=> Nicotinamide adenine dinucleotide phosphate + (R)-Hydroxydecanoyl-CoA in the cytosol. 3R  3 Hydroxyacyl CoANADP oxidoreductase (EC 1.1.1.36), encoded by WP_092818864.1.
- (R)-3-Hydroxydodecanoyl-CoA + Medium-chain length Polyhydroxyalkanoate growing. => Coenzyme A + C12:0-Medium-chain length Polyhydroxyalkanoate. in the cytosol. PHAPC120, encoded by WP_092819547.1.
- Coenzyme A + C12:0-Medium-chain length Polyhydroxyalkanoate. => (R)-3-Hydroxydodecanoyl-CoA + Medium-chain length Polyhydroxyalkanoate growing. in the cytosol. DPHAPC120, no gene assigned.
- 3-Oxododecanoyl-CoA + H+ + Nicotinamide adenine dinucleotide phosphate - reduced <=> Nicotinamide adenine dinucleotide phosphate + (R)-3-Hydroxydodecanoyl-CoA in the cytosol. R  Hydroxyacyl CoANADP oxidoreductase, encoded by WP_092818864.1.
- (R)-Hydroxydodecanoyl-5-en-CoA + Medium-chain length Polyhydroxyalkanoate growing. => Coenzyme A + C12:1-Medium-chain length Polyhydroxyalkanoate. in the cytosol. PHAPC121, encoded by WP_092819547.1.
- Coenzyme A + C12:1-Medium-chain length Polyhydroxyalkanoate. => (R)-Hydroxydodecanoyl-5-en-CoA + Medium-chain length Polyhydroxyalkanoate growing. in the cytosol. DPHAPC121, no gene assigned.
- (R)-3-hydroxytetradecanoyl-coa + Medium-chain length Polyhydroxyalkanoate growing. => Coenzyme A + C14:0-Medium-chain length Polyhydroxyalkanoate. in the cytosol. PHAPC140, encoded by WP_092819547.1.
- Coenzyme A + C14:0-Medium-chain length Polyhydroxyalkanoate. => (R)-3-hydroxytetradecanoyl-coa + Medium-chain length Polyhydroxyalkanoate growing. in the cytosol. DPHAPC140, no gene assigned.
- 3-Oxotetradecanoyl-CoA + H+ + Nicotinamide adenine dinucleotide phosphate - reduced <=> Nicotinamide adenine dinucleotide phosphate + (R)-3-hydroxytetradecanoyl-coa in the cytosol. 3R  3 Hydroxyacyl CoANADP oxidoreductase (EC 1.1.1.36), encoded by WP_092818864.1.
- (R)-3-hydroxy-cis-myristol-7-eoyl-CoA + Medium-chain length Polyhydroxyalkanoate growing. => Coenzyme A + C14:1-Medium-chain length Polyhydroxyalkanoate. in the cytosol. PHAPC141, encoded by WP_092819547.1.
- Coenzyme A + C14:1-Medium-chain length Polyhydroxyalkanoate. => (R)-3-hydroxy-cis-myristol-7-eoyl-CoA + Medium-chain length Polyhydroxyalkanoate growing. in the cytosol. DPHAPC141, no gene assigned.
- (R)-Hydroxyhexanoyl-CoA + Medium-chain length Polyhydroxyalkanoate growing. => Coenzyme A + C6:0-Medium-chain length Polyhydroxyalkanoate in the cytosol. PHAPC60, encoded by WP_092819547.1.
- Coenzyme A + C6:0-Medium-chain length Polyhydroxyalkanoate => (R)-Hydroxyhexanoyl-CoA + Medium-chain length Polyhydroxyalkanoate growing. in the cytosol. DPHAPC60, no gene assigned.
- 3-Oxohexanoyl-CoA + H+ + Nicotinamide adenine dinucleotide phosphate - reduced <=> Nicotinamide adenine dinucleotide phosphate + (R)-Hydroxyhexanoyl-CoA in the cytosol. 3R  3 Hydroxyacyl CoANADP oxidoreductase (EC 1.1.1.36), encoded by WP_092818864.1.

Subsystem: PHAs Metabolism